Entner-Doudoroff pathway in Phytopseudomonas punonensis

Class: Carbohydrate metabolism. Proteins placed by automatic annotation (unreviewed entries).

Member: phosphogluconate dehydratase (EC 4.2.1.12). Genes: edd (SAMN05216288_4528, A0A1M7MB46)
  6-phospho-D-gluconate = 2-dehydro-3-deoxy-6-phospho-D-gluconate + H2O [RHEA:17277]
